Organism: Taylorella asinigenitalis MCE3, genome GCF_000226625.1 (Betaproteobacteria); 19 of 21 orthologous groups of one pathway present.

- RpsA, Ribosomal protein S1 (COG0539): TASI_RS02975 (WP_014111280.1, 569 aa)
- RpsB, Ribosomal protein S2 (COG0052): TASI_RS04360 (WP_014111554.1, 263 aa)
- RpsC, Ribosomal protein S3 (COG0092): TASI_RS07455 (WP_014112154.1, 281 aa)
- RpsD, Ribosomal protein S4 or related protein (COG0522): TASI_RS07270 (WP_014112119.1, 207 aa)
- RpsE, Ribosomal protein S5 (COG0098): TASI_RS07305 (WP_014112125.1, 173 aa)
- RpsG, Ribosomal protein S7 (COG0049): TASI_RS07530 (WP_013521762.1, 156 aa)
- RpsH, Ribosomal protein S8 (COG0096): TASI_RS07320 (WP_014112128.1, 131 aa)
- RpsI, Ribosomal protein S9 (COG0103): TASI_RS06695 (WP_014112006.1, 130 aa)
- RpsJ, Ribosomal protein S10 (COG0051): TASI_RS07510 (WP_013521757.1, 103 aa)
- RpsK, Ribosomal protein S11 (COG0100): TASI_RS07275 (WP_013521707.1, 132 aa)
- RpsL, Ribosomal protein S12 (COG0048): TASI_RS07535 (WP_013521763.1, 124 aa)
- RpsM, Ribosomal protein S13 (COG0099): TASI_RS07280 (WP_014112120.1, 121 aa)
- RpsN, Ribosomal protein S14 (COG0199): TASI_RS07325 (WP_014112129.1, 101 aa)
- RpsO, Ribosomal protein S15P/S13E (COG0184): TASI_RS05700 (WP_014111813.1, 89 aa)
- RpsQ, Ribosomal protein S17 (COG0186): TASI_RS07440 (WP_014112152.1, 104 aa)
- RpsR, Ribosomal protein S18 (COG0238): TASI_RS05440 (WP_013521272.1, 91 aa)
- RpsS, Ribosomal protein S19 (COG0185): TASI_RS07465 (WP_014112156.1, 91 aa)
- RpsT, Ribosomal protein S20 (COG0268): TASI_RS04515 (WP_014111587.1, 87 aa)
- RpsU, Ribosomal protein S21 (COG0828): TASI_RS03775 (WP_013522669.1, 70 aa)
Not found in this genome: RpsF (COG0360), RpsP (COG0228)

Pathway or system: Ribosome 30S subunit.
